Organism: Lotus japonicus
Source: MapMan bin assignment (MapMan store resource 543)

Genes assigned to this bin (1):
- lotjagi5g1v0075900

MapMan bin: Lipid metabolism > glycerolipid metabolism > diacylglycerol biosynthesis > phosphatidate phosphatase (LPP-gamma)
Identifier: 5.2.2.3
Parent bin: Lipid metabolism > glycerolipid metabolism > diacylglycerol biosynthesis
